EMBL GEMs Thermus igniterrae ATCC 700962: Citric Acid Cycle
Organism: Thermus igniterrae ATCC 700962
13 reactions and 19 genes.
The model file names no subsystems; reactions are grouped by the subsystem or pathway that their identifiers have in BiGG, VMH, KEGG or MetaCyc, so a group may be only a fragment of its pathway.

- Coenzyme A + S Succinyldihydrolipoamide → Succinyl-CoA + Dihydrolipoamide in the cytosol. Oxoglutarate dehydrogenase (dihydrolipoamide S-succinyltransferase) (EC 2.3.1.61), encoded by WP_018111053.1.
- ATP + Coenzyme A + Succinate ⇌ ADP + Phosphate + Succinyl-CoA in the cytosol. Succinyl-CoA synthetase (ADP-forming) (EC 6.2.1.5), encoded by WP_018112165.1 and WP_026175185.1.
- Fumarate + Menaquinol 8 → Menaquinone 8 + Succinate in the cytosol. Fumarate reductase, encoded by WP_018111379.1 and WP_018111380.1 and WP_018111382.1 and WP_026175063.1.
- 2-Demethylmenaquinol 8 + Fumarate → 2-Demethylmenaquinone 8 + Succinate in the cytosol. Fumarate reductase (EC 1.3.99.1), encoded by WP_018111379.1 and WP_018111380.1 and WP_018111382.1 and WP_026175063.1.
- Fumarate + H2O ⇌ L-Malate in the cytosol. Fumarase (EC 4.2.1.2), encoded by WP_018112185.1.
- L-Malate + Nicotinamide adenine dinucleotide ⇌ H+ + Nicotinamide adenine dinucleotide - reduced + Oxaloacetate in the cytosol. Malate dehydrogenase (EC 1.1.1.37), encoded by WP_018111229.1 or WP_018111802.1 or WP_018112244.1.
- Acetyl-CoA + H2O + Oxaloacetate → Citrate + Coenzyme A + H+ in the cytosol. Citrate synthase (EC 2.3.3.3), encoded by WP_018110572.1.
- Citrate ⇌ Isocitrate in the cytosol. Aconitase (EC 4.2.1.3), encoded by WP_018110771.1 or (WP_018110707.1 and WP_018110708.1).
- Cis-Aconitate + H2O ⇌ Isocitrate in the cytosol. Aconitase (half-reaction B, Isocitrate hydro-lyase) (EC 4.2.1.3), encoded by WP_018110771.1.
- Isocitrate + Nicotinamide adenine dinucleotide phosphate ⇌ 2-Oxoglutarate + CO2 + Nicotinamide adenine dinucleotide phosphate - reduced in the cytosol. Isocitrate dehydrogenase (NADP) (EC 1.1.1.42), encoded by WP_018111412.1.
- 2-Oxoglutarate + Coenzyme A + Nicotinamide adenine dinucleotide → CO2 + Nicotinamide adenine dinucleotide - reduced + Succinyl-CoA in the cytosol. 2-Oxogluterate dehydrogenase (EC 2.3.1.61), encoded by (WP_018111052.1 and WP_018111053.1 and WP_018111054.1) or (WP_018111053.1 and WP_018111054.1 and WP_018111079.1).
- Citrate ⇌ Cis-Aconitate + H2O in the cytosol. Aconitase (half-reaction A, Citrate hydro-lyase) (EC 4.2.1.3), encoded by WP_018110771.1.
- Flavin adenine dinucleotide reduced + Fumarate → Flavin adenine dinucleotide oxidized + Succinate in the cytosol. Succinate dehydrogenase (EC 1.3.5.1), encoded by WP_018111379.1 and WP_018111380.1 and WP_018111382.1 and WP_026175063.1.

Genes: WP_018110771.1, WP_018110707.1, WP_018110708.1, WP_018111053.1, WP_018111052.1, WP_018111054.1, WP_018111079.1, WP_018110572.1, WP_018111379.1, WP_018111380.1, WP_018111382.1, WP_026175063.1, WP_018112185.1, WP_018111412.1, WP_018111229.1, WP_018111802.1, WP_018112244.1, WP_018112165.1, WP_026175185.1